One subsystem of AGORA2 Melainabacterium MEL A1, a genome-scale metabolic model of Melainabacterium MEL A1, version 2.01: 7 reactions and 6 genes.
Reactions are grouped by the subsystem they have in other AGORA2 strains.

reaction | equation | compartment | EC | gene rule | PMID
aconitase (half-reaction A, Citrate hydro-lyase) | Citrate <=> cis-Aconitate + H2O | cytoplasm | 4.2.1.3 | 6666666.50238.peg.233 | -
aconitase (half-reaction B, Isocitrate hydro-lyase) | cis-Aconitate + H2O <=> Isocitrate | cytoplasm | 4.2.1.3 | 6666666.50238.peg.233 | -
isocitrate dehydrogenase NAD | Isocitrate + NAD+ <=> 2-Oxoglutarate + CO2 + NADH | cytoplasm | 1.1.1.41 | 6666666.50238.peg.341 | -
2-oxoglutarate synthase (rev) | CO2 + Reduced ferredoxin + Succinyl-CoA <=> 2-Oxoglutarate + CoA + Oxidized ferredoxin + H+ | cytoplasm | 1.2.7.3 | 6666666.50238.peg.1386 or 6666666.50238.peg.1387 or 6666666.50238.peg.1385 | -
fumarate reductase | 2-Demethylmenaquinol 8 + Fumarate => 2-Demethylmenaquinone 8 + Succinate | cytoplasm | 1.3.99.1 | - | -
fumarate reductase | Fumarate + Ubiquinol-8 => Ubiquinone-8 + Succinate | cytoplasm | 1.3.99.1 | - | -
phosphoenolpyruvate carboxykinase | ATP + Oxaloacetate <=> ADP + CO2 + Phosphoenolpyruvate | cytoplasm | 4.1.1.49 | 6666666.50238.peg.521 | -

Genes: 6666666.50238.peg.233, 6666666.50238.peg.341, 6666666.50238.peg.1386, 6666666.50238.peg.1387, 6666666.50238.peg.1385, 6666666.50238.peg.521

Subsystem: Citric acid cycle